# Galactose metabolism - Corynebacterium yudongzhengii
KEGG pathway cyz00052
Organism: Corynebacterium yudongzhengii (Prokaryotes > Bacteria > Actinomycetota > Corynebacterium)
Projected from a reference pathway through KEGG orthologs, so not all of it need apply to this organism.
Class: Metabolism > Carbohydrate metabolism

UDP-Galf biosynthesis, UDP-Glc => UDP-Galf (module M01004, complete in this genome)
1. UDP-glucose <=> UDP-alpha-D-galactose (R00291, EC 5.1.3.2). Catalysed by UDP-glucose 4-epimerase: C3B44_01150, galE (C3B44_04785).
2. UDP-alpha-D-galactose <=> UDP-alpha-D-galactofuranose (R00505, EC 5.4.99.9). Catalysed by UDP-galactopyranose mutase: glf (C3B44_10980).

Further reactions
  alpha-D-Galactose => alpha-D-Galactose 1-phosphate. ATP + alpha-D-Galactose <=> ADP + alpha-D-Galactose 1-phosphate (R01092, EC 2.7.1.6). Catalysed by galactokinase: C3B44_03340.
  D-Tagatose 6-phosphate <=> D-Tagatose 1,6-bisphosphate. D-Tagatose 6-phosphate + ATP <=> D-Tagatose 1,6-bisphosphate + ADP (R03236, EC 2.7.1.11). Catalysed by ATP-dependent phosphofructokinase / diphosphate-dependent phosphofructokinase: C3B44_06645.
  alpha-D-Glucose <=> alpha-D-Glucose 6-phosphate. ATP + alpha-D-Glucose <=> ADP + alpha-D-Glucose 6-phosphate (R01786, EC 2.7.1.2). Catalysed by glucokinase: C3B44_03575, C3B44_08400.
  Sucrose => D-Glucose + D-Fructose. Sucrose + H2O <=> D-Fructose + D-Glucose (R00801, EC 3.2.1.26). Catalysed by beta-fructofuranosidase: C3B44_07125.
  Raffinose => Melibiose. Raffinose + H2O <=> Melibiose + D-Fructose (R02410, EC 3.2.1.26). Catalysed by beta-fructofuranosidase: C3B44_07125.
  Stachyose => D-Gal alpha 1->6D-Gal alpha 1->6D-Glucose. Stachyose + H2O <=> D-Gal alpha 1->6D-Gal alpha 1->6D-Glucose + D-Fructose (R03635, EC 3.2.1.26). Catalysed by beta-fructofuranosidase: C3B44_07125.
  D-Glucose 1-phosphate <=> UDP-glucose. UTP + D-Glucose 1-phosphate <=> Diphosphate + UDP-glucose (R00289, EC 2.7.7.9). Catalysed by UTP--glucose-1-phosphate uridylyltransferase: C3B44_08005.
  D-Glucose 1-phosphate <=> alpha-D-Glucose 6-phosphate (R00959, EC 5.4.2.2). Catalysed by phosphoglucomutase: C3B44_09595.
  N-Acetyl-D-galactosamine => N-Acetyl-D-galactosamine 6-phosphate. N-Acetyl-D-galactosamine + Protein N(pi)-phospho-L-histidine <=> N-Acetyl-D-galactosamine 6-phosphate + Protein histidine (R08366, EC 2.7.1.-). Catalysed by N-acetylgalactosamine PTS system EIIC component: C3B44_09100; N-acetylgalactosamine PTS system EIID component: C3B44_09105.
  D-Galactosamine 6-phosphate => D-Tagatose 6-phosphate. D-Galactosamine 6-phosphate + H2O <=> D-Tagatose 6-phosphate + Ammonia (R08365, EC 3.5.99.-). Catalysed by D-galactosamine 6-phosphate deaminase/isomerase: agaS (C3B44_09110).

Compounds on the reference map, across all species
UDP-glucose; D-Glucose; UDP-alpha-D-galactose; D-Fructose 6-phosphate; Sucrose; D-Fructose; D-Glucose 1-phosphate; Glycerone phosphate; Glycerol; D-Glyceraldehyde 3-phosphate; D-Galactose; myo-Inositol; D-Mannose; Lactose; alpha-D-Glucose; alpha-D-Galactose 1-phosphate; Raffinose; D-Glyceraldehyde; alpha-D-Glucose 6-phosphate; D-Sorbitol; D-Tagatose; D-Galactonate; alpha-D-Galactose; D-Tagatose 6-phosphate; D-Galactose 6-phosphate; N-Acetyl-D-galactosamine; 2-Dehydro-3-deoxy-D-galactonate; alpha-D-Galactosyl-(1->3)-1D-myo-inositol; 2-Dehydro-3-deoxy-6-phospho-D-galactonate; Stachyose; Galactitol; D-Galactosamine; D-Galactono-1,5-lactone; D-Galactono-1,4-lactone; UDP-alpha-D-galactofuranose; D-Tagatose 1,6-bisphosphate; Lactose 6'-phosphate; Melibiitol; Epimelibiose; 3-beta-D-Galactosyl-sn-glycerol; Melibiose; D-Gal alpha 1->6D-Gal alpha 1->6D-Glucose; Galactan; Galactitol 1-phosphate; N-Acetyl-D-galactosamine 6-phosphate; D-Galactosamine 6-phosphate

Modules complete in this genome
  UDP-Galf biosynthesis, UDP-Glc => UDP-Galf (M01004)

Related pathways
  Glycolysis / Gluconeogenesis; Pentose phosphate pathway; Pentose and glucuronate interconversions; Fructose and mannose metabolism; Amino sugar and nucleotide sugar metabolism
